L-arginine biosynthesis in Roseateles oligotrophus

Class: Amino-acid biosynthesis. Proteins placed by automatic annotation (unreviewed entries).

Sub-pathway: N(2)-acetyl-L-ornithine from L-glutamate
Step 1 of 4: amino-acid N-acetyltransferase (EC 2.3.1.1). Genes: argA (HNP55_000543, A0A840L753)
  L-glutamate + acetyl-CoA = N-acetyl-L-glutamate + CoA + H(+) [RHEA:24292]
Step 1 of 4: amino-acid N-acetyltransferase (EC 2.3.1.1); glutamate N-acetyltransferase (EC 2.3.1.35). Genes: argJ (HNP55_003730, A0A840LEV7)
  L-glutamate + acetyl-CoA = N-acetyl-L-glutamate + CoA + H(+) [RHEA:24292]
  N(2)-acetyl-L-ornithine + L-glutamate = N-acetyl-L-glutamate + L-ornithine [RHEA:15349]
Step 2 of 4: acetylglutamate kinase (EC 2.7.2.8). Genes: argB (HNP55_000853, A0A840L802)
  N-acetyl-L-glutamate + ATP = N-acetyl-L-glutamyl 5-phosphate + ADP [RHEA:14629]
Step 3 of 4: N-acetyl-gamma-glutamyl-phosphate reductase (EC 1.2.1.38). Genes: argC (HNP55_004606, A0A840LHF9)
  N-acetyl-L-glutamate 5-semialdehyde + phosphate + NADP(+) = N-acetyl-L-glutamyl 5-phosphate + NADPH + H(+) [RHEA:21588]
Step 4 of 4: acetylornithine transaminase (EC 2.6.1.11). Genes: argD (HNP55_002403, A0A840L6T6)
  N(2)-acetyl-L-ornithine + 2-oxoglutarate = N-acetyl-L-glutamate 5-semialdehyde + L-glutamate [RHEA:18049]

Sub-pathway: carbamoyl phosphate from bicarbonate
Step 1 of 1: carbamoyl-phosphate synthase (glutamine-hydrolyzing) (EC 6.3.5.5). Genes: carA (HNP55_000099, A0A840KZH1)
  hydrogencarbonate + L-glutamine + 2 ATP + H2O = carbamoyl phosphate + L-glutamate + 2 ADP + phosphate + 2 H(+) [RHEA:18633]
  L-glutamine + H2O = L-glutamate + NH4(+) [RHEA:15889]
Step 1 of 1: carbamoyl-phosphate synthase (glutamine-hydrolyzing) (EC 6.3.5.5); carbamoyl-phosphate synthase (ammonia) (EC 6.3.4.16). Genes: carB (HNP55_000098, A0A840L431)
  hydrogencarbonate + L-glutamine + 2 ATP + H2O = carbamoyl phosphate + L-glutamate + 2 ADP + phosphate + 2 H(+) [RHEA:18633]
  hydrogencarbonate + NH4(+) + 2 ATP = carbamoyl phosphate + 2 ADP + phosphate + 2 H(+) [RHEA:18029]

Sub-pathway: L-arginine from L-ornithine and carbamoyl phosphate
Step 1 of 3: ornithine carbamoyltransferase (EC 2.1.3.3). Genes: HNP55_002402 (A0A840LCU1)
  carbamoyl phosphate + L-ornithine = L-citrulline + phosphate + H(+) [RHEA:19513]
Step 2 of 3: argininosuccinate synthase (EC 6.3.4.5). Genes: argG (HNP55_000302, A0A840L8W1)
  L-citrulline + L-aspartate + ATP = 2-(N(omega)-L-arginino)succinate + AMP + diphosphate + H(+) [RHEA:10932]
Step 3 of 3: argininosuccinate lyase (EC 4.3.2.1). Genes: argH (HNP55_002247, A0A840L5A1)
  2-(N(omega)-L-arginino)succinate = fumarate + L-arginine [RHEA:24020]
